One subsystem of AGORA2 Synergistes sp 3 1 syn1, a genome-scale metabolic model of Synergistes sp 3 1 syn1, version 2.01: 10 reactions and 12 genes.

1. CDPglucose 4,6-hydro-lyase, EC 4.2.1.45
   CDPglucose -> CDP-4-dehydro-6-deoxy-D-glucose + Water  (cytosol)
   Genes: HMPREF1006_RS05725

2. Glutamine-Fructose-6-Phosphate Transaminase, EC 2.6.1.16
   D-Fructose 6-phosphate + L-glutamine -> D-Glucosamine 6-phosphate + L-glutamate  (cytosol)
   Genes: HMPREF1006_RS02145

3. UDP-N-Acetylglucosamine Diphosphorylase, EC 2.7.7.23
   N-Acetyl-D-glucosamine 1-phosphate + proton + UTP -> Diphosphate + UDP-N-acetyl-alpha-D-glucosamine(2-)  (cytosol)
   Genes: HMPREF1006_RS05945 and HMPREF1006_RS05945

4. UDP-N-acetylglucosamine 2-epimerase, EC 5.1.3.14
   UDP-N-acetyl-alpha-D-glucosamine(2-) <-> UDP-N-acetyl-D-mannosamine  (cytosol)
   Genes: HMPREF1006_RS11555 or HMPREF1006_RS10050

5. beta-1,4-N-acetylmannosaminyltransferase, EC 2.4.1.187
   UDP-N-acetyl-D-mannosamine + Undecaprenyl diphospho N-acetyl-glucosamine <-> N-Acetyl-beta-D-mannosaminyl-1,4-N-acetyl-D- glucosaminyldiphosphoundecaprenol + proton + UDP  (cytosol)
   Genes: HMPREF1006_RS11485

6. UDP-N-acetyl-D-glucosamine 2-epimerase (Hydrolysis), EC 3.2.1.183, 5.1.3.14, 5.1.3.7
   Water + UDP-N-acetyl-alpha-D-glucosamine(2-) <-> N-acetyl-D-mannosamine + proton + UDP  (cytosol)
   Genes: HMPREF1006_RS11555 or HMPREF1006_RS10050

7. UDP-N-Acetylglucosamine 4-Epimerase, EC 5.1.3.7
   UDP-N-acetyl-alpha-D-glucosamine(2-) <-> UDP-N-acetyl-D-galactosamine(2-)  (cytosol)
   Genes: HMPREF1006_RS14465 or HMPREF1006_RS14200 or HMPREF1006_RS14440

8. UDP-N-acetylglucosamine acyltransferase, EC 2.3.1.129
   (R)-3-Hydroxytetradecanoyl-[acyl-carrier protein] + UDP-N-acetyl-alpha-D-glucosamine(2-) <-> acyl carrier protein + UDP-3-O-(3-hydroxytetradecanoyl)-N-acetylglucosamine  (cytosol)
   Genes: HMPREF1006_RS10250

9. UDP-N-acetylglucosamine 1-carboxyvinyltransferase (EC 2.5.1.7)
   Phosphoenolpyruvate + UDP-N-acetyl-alpha-D-glucosamine(2-) <-> hydrogenphosphate + UDP-N-acetyl-3-O-(1-carboxyvinyl)-D-glucosamine  (cytosol)
   Genes: HMPREF1006_RS10045

10. UDPgalactopyranose mutase, EC 5.4.99.9
   UDP-D-galactose(2-) -> UDP-D-galacto-1,4-furanose  (cytosol)
   Genes: HMPREF1006_RS11605

Subsystem: Aminosugar metabolism